Target: Abcf1
Organism: Rattus norvegicus (translated from human by orthology)
Identifier: A0A8I6A7P9

Regulation collected from pathway and interaction resources:
1. A6J4J4 acts on Abcf1 [SPIKE; PMID 17525332]
2. Csnk2a1 (Casein kinase II subunit alpha) acts on Abcf1 [HPRD, PhosphoSite, SIGNOR, iPTMnet, phosphoELM; PMID 17894550]
3. A0A0G2JSI8 regulates transcription of Abcf1 [HTRIdb; PMID 20610535]
4. Esr1 regulates transcription of Abcf1 [HTRIdb; PMID 18414489]
5. Foxp3 regulates transcription of Abcf1 [HTRIdb; PMID 20554955]
6. Binding partners, no direction known: App [HINT, InnateDB; PMID 21244100, 21832049]; Eif6 [HPRD, SPIKE; PMID 16169070]